Organism: Davidia involucrata
Source: MapMan bin assignment (PLAZA 5.0)

Genes assigned to this bin (2):
- Dinv38250
- Dinv29583

MapMan bin: RNA biosynthesis > organelle machinery > RNA polymerase activities > plastid-encoded RNA polymerase (PEP) complex > regulatory co-factor components > component TAC5
Identifier: 15.6.1.2.3.1
Parent bin: RNA biosynthesis > organelle machinery > RNA polymerase activities > plastid-encoded RNA polymerase (PEP) complex > regulatory co-factor components
